EMBL GEMs Thioclava atlantica 13D2W 2: Aromatic Compound degradation
Organism: Thioclava atlantica 13D2W 2
4 reactions and 2 genes.
The model file names no subsystems; reactions are grouped by the subsystem or pathway that their identifiers have in BiGG, VMH, KEGG or MetaCyc, so a group may be only a fragment of its pathway.

1. Benzoylsuccinyl-CoA thiolase
   CoA + 4 H+ + O-Succinylbenzoyl-CoA <=> Succinyl-CoA + Benzoyl-CoA  (cytosol)

2. Succinyl:benzoate CoA transferase
   4 H+ + Succinyl-CoA + Benzoate <=> Succinate + Benzoyl-CoA  (cytosol)

3. Benzaldehyde dehydrogenase, EC 1.2.1.29
   H2O + NAD+ + Benzaldehyde => 2 H+ + NADH + Benzoate  (cytosol)
   Genes: WP_038148212.1

4. VNDH 2, EC 1.2.1.64
   H2O + NAD+ + 4-Hydroxybenzaldehyde => 4-Hydroxybenzoate + 2 H+ + NADH  (cytosol)
   Genes: WP_038143729.1 or WP_038148212.1